N(7)-methylguanine-tRNA biosynthesis in Rhizobium altiplani

Class: tRNA modification. Proteins placed by automatic annotation (unreviewed entries).

Member: tRNA (guanine(46)-N(7))-methyltransferase (EC 2.1.1.33). Genes: trmB (AS026_08990, A0A109JK41)
  guanosine(46) in tRNA + S-adenosyl-L-methionine = N(7)-methylguanosine(46) in tRNA + S-adenosyl-L-homocysteine [RHEA:42708]
